Organism: Phyllostachys edulis
Source: MapMan bin assignment (PLAZA 5.0)

Genes assigned to this bin (2):
- PH02Gene16213
- PH02Gene16771

MapMan bin: Cellular respiration > oxidative phosphorylation > ATP synthase complex > peripheral MF1 subcomplex > subunit delta/OSCP
Identifier: 2.4.6.2.4
Parent bin: Cellular respiration > oxidative phosphorylation > ATP synthase complex > peripheral MF1 subcomplex
